Organism: Prunus avium

Inferred computationally, by protein orthology, from the curated rice pathway; names of forms and residue numbers follow that pathway's proteins.

Steps, following the curated links (steps without a link are placed after those that make their inputs):

Reaction 1: Fungal recognition by LYP6 step 3: activation of Rac1
GTP [cytosol] + Rac1GTPase:GDP [plasma membrane] -> GDP [cytosol] + Rac1GTPase:GTP [plasma membrane]
Catalysed by: chitin:LYP6:phospho-CERK1:RacGEF1 [plasma membrane], guanyl-nucleotide exchange factor activity
Where:
  Rac1GTPase:GDP = complex of RAC1 (Pav_sc0000212.1_g300.1.mk), GDP
  Rac1GTPase:GTP = complex of RAC1 (Pav_sc0000212.1_g300.1.mk)
  chitin:LYP6:phospho-CERK1:RacGEF1 = complex of chitin:LYP6, Homologues of phosphorylated-CERK1, Ghost homologue of RacGEF1
  chitin:LYP6 = complex of Ghost homologue of LYP6, chitin (from fungal pathogen)
  chitin (from fungal pathogen) = complex of GlcNAc
  GlcNAc = aldehydo-N-acetyl-D-glucosamine
  Homologues of phosphorylated-CERK1 = any of phospho-phosphorylated-CERK1 (Pav_sc0001077.1_g470.1.br), phospho-phosphorylated-CERK1 (Pav_sc0001077.1_g530.1.mk)
  phospho-phosphorylated-CERK1 (Pav_sc0001077.1_g470.1.br): with phosphorylated residue
  phospho-phosphorylated-CERK1 (Pav_sc0001077.1_g530.1.mk): with phosphorylated residue
Followed by: step 7

Reaction 2: Fungal recognition by LYP4 step 3: activation of Rac1
GTP [cytosol] + Rac1GTPase:GDP [plasma membrane] -> GDP [cytosol] + Rac1GTPase:GTP [plasma membrane]
Catalysed by: chitin:LYP4:phospho-CERK1:RacGEF1 [plasma membrane], guanyl-nucleotide exchange factor activity
Where:
  chitin:LYP4:phospho-CERK1:RacGEF1 = complex of chitin:LYP4, Homologues of phosphorylated-CERK1, Ghost homologue of RacGEF1
  chitin:LYP4 = complex of Ghost homologue of LYP4, chitin (from fungal pathogen)
Followed by: step 7

Reaction 3: Fungal recognition Step 3: activation of Rac1 by Chitin: CEBiP:-phospho-CERK1:RacGEF1
GTP [cytosol] + 2 Rac1GTPase:GDP [plasma membrane] -> GDP [cytosol] + Rac1GTPase:GTP [plasma membrane]
Catalysed by: Chitin:CEBiP:PhosCERK1:RacGEF1 [plasma membrane], guanyl-nucleotide exchange factor activity
Where:
  Chitin:CEBiP:PhosCERK1:RacGEF1 = complex of Ghost homologue of RacGEF1, Homologues of phosphorylated-CERK1, 2xCEBiP:Chitin
  2xCEBiP:Chitin = complex of 2 Ghost homologue of CEBiP, chitin (from fungal pathogen)
Followed by: step 7

Reaction 4: Bacterial pathogen recognition by LYP4 step 3: activation of Rac1
GTP [cytosol] + Rac1GTPase:GDP [plasma membrane] -> GDP [cytosol] + Rac1GTPase:GTP [plasma membrane]
Catalysed by: peptidoglycan:LYP4:Phospho-CERK1:RacGEF1: [plasma membrane], guanyl-nucleotide exchange factor activity
Where:
  peptidoglycan:LYP4:Phospho-CERK1:RacGEF1: = complex of peptidoglycan:LYP4, Homologues of phosphorylated-CERK1, Ghost homologue of RacGEF1
  peptidoglycan:LYP4 = complex of Ghost homologue of LYP4, Peptidoglycan (from bacterial pathogen)
  Peptidoglycan (from bacterial pathogen) = complex of peptidoglycan
  peptidoglycan (as a complex) = complex of peptidoglycan
Followed by: step 7

Reaction 5: dephosphorylation of Rac1:GTP
GDP [cytosol] + Rac1GTPase:GTP [plasma membrane] -> GTP [cytosol] + Rac1GTPase:GDP [plasma membrane]
Activators (+): Pav_sc0000543.1_g060.1.mk [nucleoplasm]

Reaction 6: Bacterial recognition by LYP6 step3:activation of Rac1 by LYP6:phospho-CERK1:RacGEF1
GTP [cytosol] + Rac1GTPase:GDP [plasma membrane] -> GDP [cytosol] + Rac1GTPase:GTP [plasma membrane]
Catalysed by: peptidoglycan:LYP6:phospho-CERK1:RacGEF1: [plasma membrane], GTP-dependent protein kinase activity (EC 2.7.11)
Where:
  peptidoglycan:LYP6:phospho-CERK1:RacGEF1: = complex of peptidoglycan:LYP6, Homologues of phosphorylated-CERK1, Ghost homologue of RacGEF1
  peptidoglycan:LYP6 = complex of Ghost homologue of LYP6, Peptidoglycan (from bacterial pathogen)
Followed by: step 7

Reaction 7: RBOHB generate superoxide in plasma membrane in response to biotic stress
O2 + NADPH -> NADP+ + H+ + O2.-
Location: cytosol
Catalysed by: phospho-phosphorylated-RBOHB [plasma membrane], oxidoreductase activity, acting on NAD(P)H (EC 1.6)
Where:
  O2.- = superoxide
  phospho-phosphorylated-RBOHB: with phosphorylated residue

Reaction 8: phosphorylation of SPL11
SPL11 (LOC110768798) -> phospho-phosphorylated-SPL11 (LOC110768798)
Location: nucleoplasm
Catalysed by: Pav_sc0000543.1_g060.1.mk, protein kinase activity
Where:
  phospho-phosphorylated-SPL11 (LOC110768798): with phosphorylated residue

Reaction 9: ubiquitination of SPIN6
Pav_sc0000543.1_g060.1.mk -> Pav_sc0000543.1_g060.1.mk {ubiquitinylated lysine}
Location: nucleoplasm
Catalysed by: phospho-phosphorylated-SPL11 (LOC110768798), ubiquitin-ubiquitin ligase activity

Reaction 10: Superoxide dismutase cytosol
H+ + O2.- -> O2 + H2O2
Location: cytosol
Catalysed by: Pav_sc0000700.1_g1170.1.mk, superoxide dismutase copper chaperone activity
Follows, from another pathway: RBOHs generate superoxide from oxygen in plasma membrane
Leads on, in another pathway, to: Catalase cytosol

Reaction 11: phosphorylation of RBOHB by SDS2 complex
RBOHB -> phospho-phosphorylated-RBOHB
Location: plasma membrane
Catalysed by: phospho-phosphorylated-RLCK176 (Pav_sc0000087.1_g210.1.mk) [cytosol], protein kinase activity
Where:
  phospho-phosphorylated-RLCK176 (Pav_sc0000087.1_g210.1.mk): with phosphorylated residue

Genes (8): LOC110768798, Pav_sc0000087.1_g210.1.mk, Pav_sc0000212.1_g300.1.mk, Pav_sc0000543.1_g060.1.mk, Pav_sc0000700.1_g1170.1.mk, Pav_sc0001077.1_g470.1.br, Pav_sc0001077.1_g530.1.mk, RBOHB

Name of the pathway: Recognition of fungal and bacterial pathogens and immunity response
Plant Reactome R-PAV-9611432; GO: response to stress (GO:0006950)

Parent pathway: Responses to stimuli: biotic stimuli and stresses